Folate Metabolism in Marininema halotolerans DSM 45789
Subsystem of EMBL GEMs Marininema halotolerans DSM 45789, a genome-scale metabolic model of Marininema halotolerans DSM 45789. It holds 9 reactions and 9 genes.
The model file names no subsystems; reactions are grouped by the subsystem or pathway that their identifiers have in BiGG, VMH, KEGG or MetaCyc, so a group may be only a fragment of its pathway.

- 2-Amino-4-hydroxy-6-(erythro-1,2,3-trihydroxypropyl)dihydropteridine triphosphate + 3 H2O -> Dihydroneopterin + 2 H+ + 3 Phosphate in the cytosol. Alkaline phosphatase  Dihydroneopterin (EC 3.1.3.1), encoded by WP_091836438.1 or WP_091836820.1.
- Glycolaldehyde + H2O + NAD+ -> Glycolate + 2 H+ + NADH in the cytosol. Glycolaldehyde dehydrogenase (EC 1.2.1.21), encoded by WP_091836159.1 or WP_091836409.1.
- ATP + 2 Amino 4 hydroxy 6 hydroxymethyl 7 8 dihydropteridine -> AMP + H+ + 2 Amino 4 hydroxy 6 hydroxymethyl 7 8 dihydropteridine diphosphate in the cytosol. 2-amino-4-hydroxy-6-hydroxymethyldihydropteridine diphosphokinase, encoded by WP_091837916.1.
- 4-Aminobenzoate + 2 Amino 4 hydroxy 6 hydroxymethyl 7 8 dihydropteridine diphosphate -> Dihydropteroate + Diphosphate in the cytosol. Dihydropteroate synthase (EC 2.5.1.15), encoded by WP_091838022.1.
- 5,10-Methylenetetrahydrofolate + NADP+ <-> 5,10-Methenyltetrahydrofolate + NADPH in the cytosol. Methylenetetrahydrofolate dehydrogenase (NADP) (EC 1.5.1.5), encoded by WP_091838451.1.
- H2O + 5,10-Methenyltetrahydrofolate <-> 10-Formyltetrahydrofolate + H+ in the cytosol. Methenyltetrahydrofolate cyclohydrolase (EC 3.5.4.9), encoded by WP_091838451.1.
- 10-Formyltetrahydrofolate + H2O -> Formate + H+ + 5,6,7,8-Tetrahydrofolate in the cytosol. Formyltetrahydrofolate deformylase (EC 3.5.1.10), encoded by WP_091838144.1.
- ATP + Formate + 5,6,7,8-Tetrahydrofolate -> 10-Formyltetrahydrofolate + ADP + Phosphate in the cytosol. Formate-tetrahydrofolate ligase (EC 6.3.4.3), encoded by WP_091838451.1.
- 2 H+ + 5,10-Methylenetetrahydrofolate + NADPH -> 5-Methyltetrahydrofolate + NADP+ in the cytosol. 5 10 methylenetetrahydrofolatereductase  NADPH (EC 1.5.1.20), encoded by WP_091832313.1.

Genes: WP_091836438.1, WP_091836820.1, WP_091838022.1, WP_091838144.1, WP_091838451.1, WP_091836159.1, WP_091836409.1, WP_091837916.1, WP_091832313.1